# Cell cycle organisation > mitosis and meiosis > metaphase to anaphase transition > Anaphase-Promoting Complex/Cyclosome (APC/C)-dependent ubiquitination > E2 ubiquitin-conjugating protein

Organism: Zea mays
Source: MapMan bin assignment (PLAZA 5.0)

Genes assigned to this bin (1):
- LOC100283079 (ubiquitin-conjugating enzyme X)

Identifier: 13.3.3.1.2
Parent bin: Cell cycle organisation > mitosis and meiosis > metaphase to anaphase transition > Anaphase-Promoting Complex/Cyclosome (APC/C)-dependent ubiquitination
